Pectin degradation in Fusarium proliferatum ET1

Class: Glycan metabolism. Proteins placed by automatic annotation (unreviewed entries).

Sub-pathway: 2-dehydro-3-deoxy-D-gluconate from pectin
Step 1 of 5: pectinesterase (EC 3.1.1.11). Genes: FPRO_14371 (A0A1L7VVZ9), FPRO_15336 (A0A1L7VYI7), FPRO_12925 (A0A1L7W6T3)
  [(1->4)-alpha-D-galacturonosyl methyl ester](n) + n H2O = [(1->4)-alpha-D-galacturonosyl](n) + n methanol + n H(+) [RHEA:22380]

Not placed at a step:
Other members. Genes: FPRO_04140 (A0A1L7W7E4)
